Regulon: BGIOSGA022577 targets (part 1 of 2)
Species: Oryza sativa Indica Group
Database: PlantRegMap
Method: promoter scan with the factor's binding motif, no further support

Genes with the motif in their promoter (2422):
BGIOSGA024781, BGIOSGA005670, BGIOSGA035841, BGIOSGA004518, BGIOSGA034877, BGIOSGA033842, BGIOSGA007412, BGIOSGA019233, BGIOSGA011784, BGIOSGA030588, BGIOSGA010219, BGIOSGA004930, BGIOSGA033134, BGIOSGA004501, BGIOSGA022080, BGIOSGA038135, BGIOSGA040745, BGIOSGA014377, BGIOSGA022615, BGIOSGA024496, BGIOSGA019094, BGIOSGA015211, BGIOSGA032606, BGIOSGA036475, BGIOSGA026108,
BGIOSGA036154, BGIOSGA036151, BGIOSGA025875, BGIOSGA037432, BGIOSGA024819, BGIOSGA024213, BGIOSGA019610, BGIOSGA037029, BGIOSGA031435, BGIOSGA012910, BGIOSGA006419, BGIOSGA020784, BGIOSGA004752, BGIOSGA020070, BGIOSGA004663, BGIOSGA021276, BGIOSGA014713, BGIOSGA013523, BGIOSGA031745, BGIOSGA013435, BGIOSGA036865, BGIOSGA010397, BGIOSGA011537, BGIOSGA028423, BGIOSGA033152,
BGIOSGA018524, BGIOSGA010915, BGIOSGA030248, BGIOSGA031351, BGIOSGA031768, BGIOSGA011407, BGIOSGA022581, BGIOSGA022631, BGIOSGA027517, BGIOSGA021035, BGIOSGA010512, BGIOSGA011747, BGIOSGA033188, BGIOSGA024428, BGIOSGA024241, BGIOSGA013215, BGIOSGA025639, BGIOSGA029074, BGIOSGA033323, BGIOSGA031313, BGIOSGA031657, BGIOSGA000371, BGIOSGA027212, BGIOSGA002717, BGIOSGA018575,
BGIOSGA022433, BGIOSGA016631, BGIOSGA011048, BGIOSGA004269, BGIOSGA018733, BGIOSGA002093, BGIOSGA018031, BGIOSGA023845, BGIOSGA018111, BGIOSGA026184, BGIOSGA017462, BGIOSGA024669, BGIOSGA005083, BGIOSGA028889, BGIOSGA007097, BGIOSGA011371, BGIOSGA015009, BGIOSGA029393, BGIOSGA020761, BGIOSGA007302, BGIOSGA014759, BGIOSGA027055, BGIOSGA021630, BGIOSGA040517, BGIOSGA001111,
BGIOSGA010914, BGIOSGA031817, BGIOSGA032696, BGIOSGA027647, BGIOSGA008599, BGIOSGA022120, BGIOSGA030419, BGIOSGA006753, BGIOSGA001595, BGIOSGA007569, BGIOSGA015562, BGIOSGA021895, BGIOSGA018343, BGIOSGA029659, BGIOSGA031820, BGIOSGA012011, BGIOSGA020235, BGIOSGA006404, BGIOSGA018153, BGIOSGA028008, BGIOSGA012625, BGIOSGA007492, BGIOSGA017918, BGIOSGA014201, BGIOSGA014506,
BGIOSGA002561, BGIOSGA010047, BGIOSGA002167, BGIOSGA008864, BGIOSGA022479, BGIOSGA029361, BGIOSGA001417, BGIOSGA037021, BGIOSGA012755, BGIOSGA024911, BGIOSGA021975, BGIOSGA008188, BGIOSGA018614, BGIOSGA021138, BGIOSGA019179, BGIOSGA026661, BGIOSGA014189, BGIOSGA006808, BGIOSGA019335, BGIOSGA035923, BGIOSGA006018, BGIOSGA002177, BGIOSGA018076, BGIOSGA009583, BGIOSGA036215,
BGIOSGA012643, BGIOSGA000167, BGIOSGA000363, BGIOSGA036736, BGIOSGA024173, BGIOSGA033184, BGIOSGA037676, BGIOSGA004450, BGIOSGA007480, BGIOSGA011751, BGIOSGA021762, BGIOSGA012004, BGIOSGA003900, BGIOSGA000385, BGIOSGA031400, BGIOSGA016349, BGIOSGA020089, BGIOSGA004420, BGIOSGA012482, BGIOSGA018049, BGIOSGA029047, BGIOSGA023975, BGIOSGA015239, BGIOSGA026069, BGIOSGA016173,
BGIOSGA005572, BGIOSGA016362, BGIOSGA007487, BGIOSGA006687, BGIOSGA040642, BGIOSGA030858, BGIOSGA029795, BGIOSGA010926, BGIOSGA003177, BGIOSGA001317, BGIOSGA022260, BGIOSGA001533, BGIOSGA018454, BGIOSGA027969, BGIOSGA024397, BGIOSGA025176, BGIOSGA023468, BGIOSGA024353, BGIOSGA026755, BGIOSGA021405, BGIOSGA021325, BGIOSGA015947, BGIOSGA013843, BGIOSGA010875, BGIOSGA008367,
BGIOSGA004934, BGIOSGA034917, BGIOSGA004982, BGIOSGA017114, BGIOSGA013644, BGIOSGA031899, BGIOSGA018850, BGIOSGA013793, BGIOSGA006007, BGIOSGA000596, BGIOSGA024435, BGIOSGA020455, BGIOSGA021290, BGIOSGA035681, BGIOSGA004365, BGIOSGA005606, BGIOSGA033032, BGIOSGA004408, BGIOSGA022671, BGIOSGA001220, BGIOSGA026396, BGIOSGA021559, BGIOSGA001935, BGIOSGA005265, BGIOSGA030293,
BGIOSGA021037, BGIOSGA015083, BGIOSGA035145, BGIOSGA030631, BGIOSGA013130, BGIOSGA001829, BGIOSGA010174, BGIOSGA010770, BGIOSGA026653, BGIOSGA001177, BGIOSGA022523, BGIOSGA014322, BGIOSGA016355, BGIOSGA016561, BGIOSGA013009, BGIOSGA029537, BGIOSGA011080, BGIOSGA018481, BGIOSGA027700, BGIOSGA021846, BGIOSGA040494, BGIOSGA021387, BGIOSGA015710, BGIOSGA030955, BGIOSGA013411,
BGIOSGA008218, BGIOSGA028374, BGIOSGA028201, BGIOSGA012009, BGIOSGA004944, BGIOSGA034476, BGIOSGA012990, BGIOSGA033857, BGIOSGA028936, BGIOSGA035419, BGIOSGA011311, BGIOSGA035859, BGIOSGA019221, BGIOSGA021647, BGIOSGA027402, BGIOSGA020065, BGIOSGA008038, BGIOSGA003818, BGIOSGA024355, BGIOSGA025354, BGIOSGA015134, BGIOSGA032304, BGIOSGA025961, BGIOSGA026394, BGIOSGA006259,
BGIOSGA002358, BGIOSGA006395, BGIOSGA020024, BGIOSGA003959, BGIOSGA018926, BGIOSGA028776, BGIOSGA012921, BGIOSGA005183, BGIOSGA024845, BGIOSGA036206, BGIOSGA035166, BGIOSGA010374, BGIOSGA022473, BGIOSGA014803, BGIOSGA035902, BGIOSGA033361, BGIOSGA021699, BGIOSGA005056, BGIOSGA023376, BGIOSGA024412, BGIOSGA001140, BGIOSGA019369, BGIOSGA001359, BGIOSGA015628, BGIOSGA035561,
BGIOSGA026499, BGIOSGA025326, BGIOSGA017232, BGIOSGA002623, BGIOSGA022399, BGIOSGA036246, BGIOSGA012241, BGIOSGA008423, BGIOSGA029169, BGIOSGA031386, BGIOSGA023877, BGIOSGA012099, BGIOSGA023399, BGIOSGA033646, BGIOSGA029356, BGIOSGA032521, BGIOSGA015943, BGIOSGA033423, BGIOSGA034440, BGIOSGA012909, BGIOSGA005631, BGIOSGA011315, BGIOSGA004549, BGIOSGA002530, BGIOSGA037036,
BGIOSGA028826, BGIOSGA009784, BGIOSGA005922, BGIOSGA023253, BGIOSGA016745, BGIOSGA027200, BGIOSGA033630, BGIOSGA002394, BGIOSGA010110, BGIOSGA018036, BGIOSGA004779, BGIOSGA017361, BGIOSGA016605, BGIOSGA008332, BGIOSGA006193, BGIOSGA004520, BGIOSGA018495, BGIOSGA028596, BGIOSGA002432, BGIOSGA015695, BGIOSGA019114, BGIOSGA024185, BGIOSGA033860, BGIOSGA016296, BGIOSGA002691,
BGIOSGA001644, BGIOSGA035927, BGIOSGA033741, BGIOSGA033410, BGIOSGA033461, BGIOSGA011022, BGIOSGA005429, BGIOSGA011961, BGIOSGA022258, BGIOSGA026441, BGIOSGA032560, BGIOSGA004925, BGIOSGA025900, BGIOSGA007869, BGIOSGA022876, BGIOSGA012260, BGIOSGA018250, BGIOSGA024668, BGIOSGA025421, BGIOSGA020863, BGIOSGA017906, BGIOSGA015467, BGIOSGA034072, BGIOSGA024961, BGIOSGA004642,
BGIOSGA024790, BGIOSGA015611, BGIOSGA027239, BGIOSGA024714, BGIOSGA028106, BGIOSGA026627, BGIOSGA014295, BGIOSGA030050, BGIOSGA000007, BGIOSGA001511, BGIOSGA006497, BGIOSGA023931, BGIOSGA003139, BGIOSGA005360, BGIOSGA005534, BGIOSGA040561, BGIOSGA019841, BGIOSGA008133, BGIOSGA018308, BGIOSGA026528, BGIOSGA027949, BGIOSGA001398, BGIOSGA023272, BGIOSGA028577, BGIOSGA020994,
BGIOSGA021029, BGIOSGA031935, BGIOSGA012737, BGIOSGA003963, BGIOSGA017779, BGIOSGA020372, BGIOSGA035966, BGIOSGA006917, BGIOSGA028742, BGIOSGA027901, BGIOSGA033008, BGIOSGA015193, BGIOSGA011183, BGIOSGA019754, BGIOSGA023073, BGIOSGA021549, BGIOSGA013272, BGIOSGA011582, BGIOSGA035414, BGIOSGA033891, BGIOSGA040651, BGIOSGA028351, BGIOSGA001373, BGIOSGA004880, BGIOSGA022058,
BGIOSGA020587, BGIOSGA017293, BGIOSGA003218, BGIOSGA006126, BGIOSGA032672, BGIOSGA013800, BGIOSGA007282, BGIOSGA006261, BGIOSGA007516, BGIOSGA037420, BGIOSGA019189, BGIOSGA010939, BGIOSGA012448, BGIOSGA030969, BGIOSGA027995, BGIOSGA028575, BGIOSGA028440, BGIOSGA020760, BGIOSGA014485, BGIOSGA013820, BGIOSGA037444, BGIOSGA005705, BGIOSGA004084, BGIOSGA036231, BGIOSGA028236,
BGIOSGA011053, BGIOSGA002214, BGIOSGA005790, BGIOSGA009188, BGIOSGA030717, BGIOSGA037513, BGIOSGA029784, BGIOSGA026083, BGIOSGA008288, BGIOSGA003156, BGIOSGA009820, BGIOSGA012457, BGIOSGA033609, BGIOSGA033437, BGIOSGA026770, BGIOSGA015240, BGIOSGA003986, BGIOSGA021314, BGIOSGA022182, BGIOSGA030212, BGIOSGA017272, BGIOSGA003807, BGIOSGA025343, BGIOSGA027625, BGIOSGA025284,
BGIOSGA011364, BGIOSGA031956, BGIOSGA002399, BGIOSGA037751, BGIOSGA021771, BGIOSGA006239, BGIOSGA029713, BGIOSGA019685, BGIOSGA022529, BGIOSGA002580, BGIOSGA001762, BGIOSGA013344, BGIOSGA034611, BGIOSGA022969, BGIOSGA015106, BGIOSGA017903, BGIOSGA012053, BGIOSGA029425, BGIOSGA011568, BGIOSGA006207, BGIOSGA015303, BGIOSGA027851, BGIOSGA006102, BGIOSGA021926, BGIOSGA028583,
BGIOSGA022328, BGIOSGA023555, BGIOSGA034501, BGIOSGA032113, BGIOSGA022548, BGIOSGA019999, BGIOSGA017747, BGIOSGA009026, BGIOSGA031448, BGIOSGA013801, BGIOSGA037618, BGIOSGA030893, BGIOSGA035084, BGIOSGA029466, BGIOSGA018221, BGIOSGA015524, BGIOSGA002193, BGIOSGA029905, BGIOSGA034668, BGIOSGA023372, BGIOSGA007317, BGIOSGA034458, BGIOSGA021040, BGIOSGA035852, BGIOSGA003281,
BGIOSGA013282, BGIOSGA029793, BGIOSGA037765, BGIOSGA028035, BGIOSGA019898, BGIOSGA012832, BGIOSGA004478, BGIOSGA003247, BGIOSGA007237, BGIOSGA001966, BGIOSGA007227, BGIOSGA018206, BGIOSGA002910, BGIOSGA015183, BGIOSGA027736, BGIOSGA000827, BGIOSGA012601, BGIOSGA037609, BGIOSGA006622, BGIOSGA024808, BGIOSGA033701, BGIOSGA024867, BGIOSGA008720, BGIOSGA010777, BGIOSGA032935,
BGIOSGA028956, BGIOSGA008225, BGIOSGA036753, BGIOSGA001099, BGIOSGA026122, BGIOSGA026548, BGIOSGA002615, BGIOSGA028949, BGIOSGA017717, BGIOSGA017889, BGIOSGA032462, BGIOSGA028098, BGIOSGA032331, BGIOSGA012863, BGIOSGA029787, BGIOSGA034086, BGIOSGA021144, BGIOSGA021006, BGIOSGA037495, BGIOSGA026158, BGIOSGA013444, BGIOSGA020196, BGIOSGA001916, BGIOSGA007882, BGIOSGA035367,
BGIOSGA032638, BGIOSGA029004, BGIOSGA009137, BGIOSGA032300, BGIOSGA002210, BGIOSGA038231, BGIOSGA025229, BGIOSGA020138, BGIOSGA029491, BGIOSGA031934, BGIOSGA023768, BGIOSGA027513, BGIOSGA031932, BGIOSGA035316, BGIOSGA002075, BGIOSGA019410, BGIOSGA032145, BGIOSGA031569, BGIOSGA017773, BGIOSGA014728, BGIOSGA014470, BGIOSGA027081, BGIOSGA037963, BGIOSGA026097, BGIOSGA007700,
BGIOSGA002191, BGIOSGA031892, BGIOSGA029377, BGIOSGA008521, BGIOSGA029048, BGIOSGA034571, BGIOSGA009895, BGIOSGA036303, BGIOSGA000018, BGIOSGA023449, BGIOSGA035547, BGIOSGA019793, BGIOSGA013550, BGIOSGA030444, BGIOSGA001360, BGIOSGA008446, BGIOSGA026589, BGIOSGA009532, BGIOSGA006429, BGIOSGA016978, BGIOSGA020629, BGIOSGA002256, BGIOSGA003103, BGIOSGA014972, BGIOSGA005323,
BGIOSGA012162, BGIOSGA018159, BGIOSGA037802, BGIOSGA020931, BGIOSGA004133, BGIOSGA034267, BGIOSGA033438, BGIOSGA003036, BGIOSGA032241, BGIOSGA015480, BGIOSGA011932, BGIOSGA000182, BGIOSGA037289, BGIOSGA009779, BGIOSGA020185, BGIOSGA010154, BGIOSGA038101, BGIOSGA016365, BGIOSGA031407, BGIOSGA034272, BGIOSGA037516, BGIOSGA001562, BGIOSGA010811, BGIOSGA009572, BGIOSGA037246,
BGIOSGA035427, BGIOSGA006960, BGIOSGA028617, BGIOSGA011630, BGIOSGA030433, BGIOSGA012493, BGIOSGA002209, BGIOSGA018749, BGIOSGA025559, BGIOSGA027468, BGIOSGA024505, BGIOSGA035658, BGIOSGA017890, BGIOSGA028020, BGIOSGA006801, BGIOSGA006328, BGIOSGA006755, BGIOSGA001559, BGIOSGA010194, BGIOSGA026147, BGIOSGA026799, BGIOSGA035305, BGIOSGA017337, BGIOSGA016437, BGIOSGA002786,
BGIOSGA012155, BGIOSGA015921, BGIOSGA020383, BGIOSGA031818, BGIOSGA017472, BGIOSGA018225, BGIOSGA014916, BGIOSGA037113, BGIOSGA022261, BGIOSGA001412, BGIOSGA011267, BGIOSGA024756, BGIOSGA027122, BGIOSGA035196, BGIOSGA015369, BGIOSGA023343, BGIOSGA034777, BGIOSGA020785, BGIOSGA029871, BGIOSGA029073, BGIOSGA010078, BGIOSGA007075, BGIOSGA023210, BGIOSGA020283, BGIOSGA030747,
BGIOSGA033759, BGIOSGA007767, BGIOSGA031488, BGIOSGA029016, BGIOSGA036051, BGIOSGA015456, BGIOSGA023958, BGIOSGA001734, BGIOSGA007595, BGIOSGA018003, BGIOSGA000047, BGIOSGA018305, BGIOSGA000176, BGIOSGA026269, BGIOSGA040634, BGIOSGA011467, BGIOSGA033203, BGIOSGA023685, BGIOSGA015836, BGIOSGA012039, BGIOSGA010890, BGIOSGA015308, BGIOSGA028651, BGIOSGA035909, BGIOSGA029780,
BGIOSGA020605, BGIOSGA025663, BGIOSGA021796, BGIOSGA020779, BGIOSGA037712, BGIOSGA034608, BGIOSGA017131, BGIOSGA028951, BGIOSGA037108, BGIOSGA026606, BGIOSGA029077, BGIOSGA016763, BGIOSGA024113, BGIOSGA003726, BGIOSGA009739, BGIOSGA014560, BGIOSGA012222, BGIOSGA008470, BGIOSGA012956, BGIOSGA001733, BGIOSGA030042, BGIOSGA035423, BGIOSGA023924, BGIOSGA001898, BGIOSGA018712,
BGIOSGA034466, BGIOSGA015860, BGIOSGA030831, BGIOSGA029938, BGIOSGA018751, BGIOSGA028550, BGIOSGA009092, BGIOSGA010679, BGIOSGA005343, BGIOSGA025570, BGIOSGA030790, BGIOSGA014545, BGIOSGA024044, BGIOSGA022235, BGIOSGA027020, BGIOSGA015488, BGIOSGA017223, BGIOSGA010761, BGIOSGA019049, BGIOSGA008440, BGIOSGA025754, BGIOSGA021312, BGIOSGA021210, BGIOSGA004835, BGIOSGA033573,
BGIOSGA002718, BGIOSGA000293, BGIOSGA014341, BGIOSGA035335, BGIOSGA018301, BGIOSGA015634, BGIOSGA025935, BGIOSGA035989, BGIOSGA033480, BGIOSGA036140, BGIOSGA013749, BGIOSGA026144, BGIOSGA021977, BGIOSGA033153, BGIOSGA034180, BGIOSGA030988, BGIOSGA027408, BGIOSGA019822, BGIOSGA028352, BGIOSGA040560, BGIOSGA010576, BGIOSGA002292, BGIOSGA025750, BGIOSGA036433, BGIOSGA016336,
BGIOSGA031042, BGIOSGA025909, BGIOSGA030966, BGIOSGA005779, BGIOSGA034586, BGIOSGA016654, BGIOSGA036267, BGIOSGA011702, BGIOSGA013657, BGIOSGA018556, BGIOSGA008308, BGIOSGA013418, BGIOSGA023196, BGIOSGA001877, BGIOSGA033404, BGIOSGA027968, BGIOSGA025878, BGIOSGA037736, BGIOSGA019046, BGIOSGA013664, BGIOSGA030956, BGIOSGA035208, BGIOSGA035253, BGIOSGA009277, BGIOSGA000943,
BGIOSGA008434, BGIOSGA026691, BGIOSGA038051, BGIOSGA032594, BGIOSGA001653, BGIOSGA020129, BGIOSGA003240, BGIOSGA020782, BGIOSGA007472, BGIOSGA020145, BGIOSGA016789, BGIOSGA026416, BGIOSGA033071, BGIOSGA013389, BGIOSGA027596, BGIOSGA019934, BGIOSGA033161, BGIOSGA038246, BGIOSGA010273, BGIOSGA035249, BGIOSGA005058, BGIOSGA014884, BGIOSGA018541, BGIOSGA021642, BGIOSGA013458,
BGIOSGA021979, BGIOSGA013666, BGIOSGA000950, BGIOSGA023893, BGIOSGA015774, BGIOSGA033402, BGIOSGA020544, BGIOSGA036116, BGIOSGA005027, BGIOSGA017866, BGIOSGA004058, BGIOSGA004974, BGIOSGA011701, BGIOSGA018519, BGIOSGA009814, BGIOSGA034216, BGIOSGA020541, BGIOSGA001043, BGIOSGA017589, BGIOSGA021764, BGIOSGA029990, BGIOSGA030283, BGIOSGA033040, BGIOSGA020096, BGIOSGA012396,
BGIOSGA010862, BGIOSGA002452, BGIOSGA020009, BGIOSGA032354, BGIOSGA020757, BGIOSGA011792, BGIOSGA037770, BGIOSGA019370, BGIOSGA025839, BGIOSGA006028, BGIOSGA037505, BGIOSGA025856, BGIOSGA000246, BGIOSGA030465, BGIOSGA010740, BGIOSGA005141, BGIOSGA019815, BGIOSGA008542, BGIOSGA025474, BGIOSGA020384, BGIOSGA007532, BGIOSGA025493, BGIOSGA021175, BGIOSGA019416, BGIOSGA032405,
BGIOSGA033486, BGIOSGA006377, BGIOSGA026580, BGIOSGA003479, BGIOSGA029111, BGIOSGA031176, BGIOSGA012439, BGIOSGA013363, BGIOSGA039617, BGIOSGA012464, BGIOSGA027678, BGIOSGA025805, BGIOSGA038030, BGIOSGA034818, BGIOSGA029054, BGIOSGA025904, BGIOSGA024929, BGIOSGA027735, BGIOSGA003998, BGIOSGA018565, BGIOSGA035782, BGIOSGA005268, BGIOSGA020341, BGIOSGA001512, BGIOSGA012890,
BGIOSGA003490, BGIOSGA019604, BGIOSGA026697, BGIOSGA014701, BGIOSGA027321, BGIOSGA023201, BGIOSGA016270, BGIOSGA014445, BGIOSGA034590, BGIOSGA036308, BGIOSGA010082, BGIOSGA036550, BGIOSGA035404, BGIOSGA034246, BGIOSGA001073, BGIOSGA030461, BGIOSGA025074, BGIOSGA016046, BGIOSGA004415, BGIOSGA009509, BGIOSGA016214, BGIOSGA030364, BGIOSGA006338, BGIOSGA012583, BGIOSGA020448,
BGIOSGA007283, BGIOSGA008472, BGIOSGA024896, BGIOSGA023540, BGIOSGA034960, BGIOSGA024171, BGIOSGA001887, BGIOSGA004754, BGIOSGA014693, BGIOSGA025199, BGIOSGA033395, BGIOSGA020819, BGIOSGA002172, BGIOSGA000276, BGIOSGA024072, BGIOSGA017897, BGIOSGA019038, BGIOSGA007343, BGIOSGA006149, BGIOSGA035959, BGIOSGA024276, BGIOSGA020406, BGIOSGA013039, BGIOSGA023190, BGIOSGA017615,
BGIOSGA014176, BGIOSGA015863, BGIOSGA009701, BGIOSGA023659, BGIOSGA020290, BGIOSGA017924, BGIOSGA013530, BGIOSGA011743, BGIOSGA005054, BGIOSGA007468, BGIOSGA008825, BGIOSGA024907, BGIOSGA034269, BGIOSGA010317, BGIOSGA035304, BGIOSGA010308, BGIOSGA018518, BGIOSGA000926, BGIOSGA020094, BGIOSGA026347, BGIOSGA002347, BGIOSGA018216, BGIOSGA038133, BGIOSGA012298, BGIOSGA035371,
BGIOSGA019296, BGIOSGA020501, BGIOSGA000703, BGIOSGA024993, BGIOSGA035611, BGIOSGA037680, BGIOSGA021787, BGIOSGA029414, BGIOSGA008184, BGIOSGA034662, BGIOSGA030488, BGIOSGA010048, BGIOSGA019068, BGIOSGA018306, BGIOSGA015957, BGIOSGA005548, BGIOSGA013878, BGIOSGA008215, BGIOSGA013291, BGIOSGA008426, BGIOSGA015818, BGIOSGA004933, BGIOSGA021980, BGIOSGA032598, BGIOSGA024651,
BGIOSGA038774, BGIOSGA000075, BGIOSGA037401, BGIOSGA018443, BGIOSGA024229, BGIOSGA015446, BGIOSGA011434, BGIOSGA021971, BGIOSGA023429, BGIOSGA008125, BGIOSGA001324, BGIOSGA028505, BGIOSGA024567, BGIOSGA001394, BGIOSGA022262, BGIOSGA005913, BGIOSGA014957, BGIOSGA028551, BGIOSGA030263, BGIOSGA027754, BGIOSGA001474, BGIOSGA017916, BGIOSGA025944, BGIOSGA036587, BGIOSGA040514,
BGIOSGA007145, BGIOSGA022011, BGIOSGA025733, BGIOSGA036540, BGIOSGA034690, BGIOSGA020033, BGIOSGA010789, BGIOSGA017714, BGIOSGA020706, BGIOSGA005822, BGIOSGA019220, BGIOSGA003334, BGIOSGA033828, BGIOSGA006736, BGIOSGA022364, BGIOSGA002321, BGIOSGA034360, BGIOSGA016174, BGIOSGA030794, BGIOSGA023710, BGIOSGA001297, BGIOSGA015731, BGIOSGA006516, BGIOSGA028743, BGIOSGA030647,
BGIOSGA009051, BGIOSGA008208, BGIOSGA016339, BGIOSGA001612, BGIOSGA022050, BGIOSGA028579, BGIOSGA019989, BGIOSGA029003, BGIOSGA037007, BGIOSGA023537, BGIOSGA036890, BGIOSGA008491, BGIOSGA025465, BGIOSGA037294, BGIOSGA003069, BGIOSGA030653, BGIOSGA002438, BGIOSGA029619, BGIOSGA007373, BGIOSGA031207, BGIOSGA031309, BGIOSGA008237, BGIOSGA012227, BGIOSGA024832, BGIOSGA011960,
BGIOSGA037086, BGIOSGA031839, BGIOSGA005239, BGIOSGA011618, BGIOSGA028132, BGIOSGA021721, BGIOSGA027740, BGIOSGA025694, BGIOSGA014748, BGIOSGA024583, BGIOSGA024766, BGIOSGA003253, BGIOSGA009587, BGIOSGA016432, BGIOSGA031354, BGIOSGA000845, BGIOSGA027223, BGIOSGA035988, BGIOSGA026185, BGIOSGA014169, BGIOSGA006214, BGIOSGA017456, BGIOSGA009586, BGIOSGA021988, BGIOSGA029420,
BGIOSGA012844, BGIOSGA031013, BGIOSGA030634, BGIOSGA001448, BGIOSGA033436, BGIOSGA023070, BGIOSGA030602, BGIOSGA037452, BGIOSGA019695, BGIOSGA024342, BGIOSGA023284, BGIOSGA021178, BGIOSGA032670, BGIOSGA006572, BGIOSGA031244, BGIOSGA011611, BGIOSGA008416, BGIOSGA024312, BGIOSGA033265, BGIOSGA005181, BGIOSGA022504, BGIOSGA004028, BGIOSGA008199, BGIOSGA002431, BGIOSGA003926,
BGIOSGA038305, BGIOSGA034217, BGIOSGA004267, BGIOSGA029327, BGIOSGA030335, BGIOSGA027708, BGIOSGA023124, BGIOSGA026952, BGIOSGA023636, BGIOSGA035520, BGIOSGA016117, BGIOSGA015894, BGIOSGA010033, BGIOSGA006766, BGIOSGA002361, BGIOSGA013496, BGIOSGA029020, BGIOSGA029875, BGIOSGA025817, BGIOSGA006039, BGIOSGA010579, BGIOSGA023069, BGIOSGA010022, BGIOSGA019965, BGIOSGA037372,
BGIOSGA005766, BGIOSGA021715, BGIOSGA035899, BGIOSGA032081, BGIOSGA002005, BGIOSGA004945, BGIOSGA018636, BGIOSGA000272, BGIOSGA020278, BGIOSGA029493, BGIOSGA013854, BGIOSGA031746, BGIOSGA011435, BGIOSGA013303, BGIOSGA030554, BGIOSGA034568, BGIOSGA026730, BGIOSGA002189, BGIOSGA026692, BGIOSGA021036, BGIOSGA034698, BGIOSGA020099, BGIOSGA015931, BGIOSGA007429, BGIOSGA008691,
BGIOSGA023103, BGIOSGA018270, BGIOSGA037430, BGIOSGA007713, BGIOSGA025676, BGIOSGA023981, BGIOSGA007497, BGIOSGA000228, BGIOSGA002618, BGIOSGA008395, BGIOSGA025895, BGIOSGA022708, BGIOSGA003077, BGIOSGA031289, BGIOSGA029426, BGIOSGA017301, BGIOSGA031409, BGIOSGA012821, BGIOSGA016010, BGIOSGA000239, BGIOSGA004432, BGIOSGA002832, BGIOSGA022684, BGIOSGA009833, BGIOSGA011388
